Organism: Aquilegia coerulea
Source: AcoeruleaCyc enzyme list, placed on PMN pathways by enzyme name (computationally predicted pathway/genome database)
The source copy stores no step order; order and directions below are inferred from shared metabolites.

Steps:
1. ATP + L-aspartate + ammonium => diphosphate + AMP + L-asparagine + H+ (EC 6.3.1.1)
   enzyme: asparagine synthetase, encoded by Aqcoe6G086800, Aqcoe3G063900, Aqcoe1G415100
2. ATP + L-aspartate + L-glutamine + H2O => AMP + diphosphate + L-asparagine + L-glutamate + H+ (EC 6.3.5.4)
   enzyme: L-aspartate:L-glutamine amido-ligase (AMP-forming), encoded by Aqcoe6G086800, Aqcoe3G063900, Aqcoe1G415100

Genes (3): Aqcoe6G086800, Aqcoe3G063900, Aqcoe1G415100

This is the pathway superpathway of L-asparagine biosynthesis

Identifier: PWY0-1325
Pathway class: L-asparagine Biosynthesis
Sub-pathways: L-asparagine biosynthesis II; L-asparagine biosynthesis I
Evidence in the reference record: computational

Summary (from the reference record of this pathway):
L-asparagine is synthesized in Escherichia coli from L-aspartate by either of two reactions, utilizing either L-glutamine or ammonia as the amino group donor. Both reactions are ATP driven and yield AMP and pyrophosphate.

The first reaction is catalyzed only by asparagine synthetase B, while the second reaction is catalyzed by both asparagine synthetase A and asparagine synthetase B,

Null mutations in both encoding genes, asnA and asnB, result in asparagine auxotrophy, as does a null mutation only in asnB under conditions of ammonia-limited growth. A null mutation only in asnA has no observable phenotype.

The only known role of asparagine in the metabolism of Escherichia coli is as a constituent of protein.

Review: Reitzer, L. (2004) "Biosynthesis of Glutamate, Aspartate, Asparagine, L-Alanine, and D-Alanine." EcoSal 3.6.1.3 [ECOSAL].
